Fatty acid beta-oxidation in Nocardioides turkmenicus

Class: Lipid metabolism. Proteins placed by automatic annotation (unreviewed entries).

Member: 3-hydroxyacyl-CoA dehydrogenase (EC 1.1.1.35). Genes: G5C66_16450 (A0A6M1QWK7), G5C66_05765 (A0A6M1QWX1)
  a (3S)-3-hydroxyacyl-CoA + NAD(+) = a 3-oxoacyl-CoA + NADH + H(+) [RHEA:22432]
Other members. Genes: G5C66_24245 (A0A6M1R6S9)
